# Citrate cycle (TCA cycle) - Prochlorococcus marinus MIT 9303
KEGG pathway pmf00020
Organism: Prochlorococcus marinus MIT 9303 (Prokaryotes > Bacteria > Cyanobacteriota > Prochlorococcus)
Derived from the reference map by orthology, which does not show that the pathway is active here.
Class: Metabolism > Carbohydrate metabolism

The citrate cycle (TCA cycle, Krebs cycle) is an important aerobic pathway for the final steps of the oxidation of carbohydrates and fatty acids. The cycle starts with acetyl-CoA, the activated form of acetate, derived from glycolysis and pyruvate oxidation for carbohydrates and from beta oxidation of fatty acids. The two-carbon acetyl group in acetyl-CoA is transferred to the four-carbon compound of oxaloacetate to form the six-carbon compound of citrate. In a series of reactions two carbons in citrate are oxidized to CO2 and the reaction pathway supplies NADH for use in the oxidative phosphorylation and other metabolic processes. The pathway also supplies important precursor metabolites including 2-oxoglutarate. At the end of the cycle the remaining four-carbon part is transformed back to oxaloacetate. According to the genome sequence data, many organisms seem to lack genes for the full cycle, but contain genes for specific segments.

Citrate cycle, first carbon oxidation, oxaloacetate => 2-oxoglutarate (module M00010, complete in this genome):
1. Oxaloacetate + Acetyl-CoA <=> Citrate. Citrate + CoA <=> Acetyl-CoA + H2O + Oxaloacetate (R00351, EC 2.3.3.5). Catalysed by 2-methylcitrate synthase: gltA (P9303_26921).
2. Citrate <=> Isocitrate. Citrate <=> cis-Aconitate + H2O (R01325, EC 4.2.1.3). Catalysed by aconitate hydratase 2 / 2-methylisocitrate dehydratase: acnB (P9303_29981). Then: Isocitrate <=> cis-Aconitate + H2O (R01900, EC 4.2.1.3). Catalysed by aconitate hydratase 2 / 2-methylisocitrate dehydratase: acnB. Alternatively: Citrate <=> Isocitrate (R01324, EC 4.2.1.3). Catalysed by aconitate hydratase 2 / 2-methylisocitrate dehydratase: acnB.
3. Isocitrate => 2-Oxoglutarate. Isocitrate + NADP+ <=> Oxalosuccinate + NADPH + H+ (R01899, EC 1.1.1.42). Catalysed by isocitrate dehydrogenase: icd (P9303_25761). Then: Oxalosuccinate <=> 2-Oxoglutarate + CO2 (R00268, EC 1.1.1.42). Catalysed by isocitrate dehydrogenase: icd. Alternatively: Isocitrate + NADP+ <=> 2-Oxoglutarate + CO2 + NADPH + H+ (R00267, EC 1.1.1.42). Catalysed by isocitrate dehydrogenase: icd.

Pyruvate oxidation, pyruvate => acetyl-CoA (module M00307, complete in this genome):
1. Pyruvate + Thiamin diphosphate => 2-(alpha-Hydroxyethyl)thiamine diphosphate. Pyruvate + Thiamin diphosphate <=> 2-(alpha-Hydroxyethyl)thiamine diphosphate + CO2 (R00014, EC 1.2.4.1). Catalysed by pyruvate dehydrogenase E1 component subunit alpha: acoA (P9303_19591); pyruvate dehydrogenase E1 component subunit beta: pdhB (P9303_16211).
2. 2-(alpha-Hydroxyethyl)thiamine diphosphate + Enzyme N6-(lipoyl)lysine <=> [Dihydrolipoyllysine-residue acetyltransferase] S-acetyldihydrolipoyllysine + Thiamin diphosphate (R03270, EC 1.2.4.1). Catalysed by pyruvate dehydrogenase E1 component subunit alpha: acoA; pyruvate dehydrogenase E1 component subunit beta: pdhB.
3. [Dihydrolipoyllysine-residue acetyltransferase] S-acetyldihydrolipoyllysine <=> Acetyl-CoA + Enzyme N6-(dihydrolipoyl)lysine. Acetyl-CoA + Enzyme N6-(dihydrolipoyl)lysine <=> CoA + [Dihydrolipoyllysine-residue acetyltransferase] S-acetyldihydrolipoyllysine (R02569, EC 2.3.1.12). Catalysed by pyruvate dehydrogenase E2 component (dihydrolipoyllysine-residue acetyltransferase): pdhC (P9303_21291).
* Alternative to steps 1-3: Pyruvate => Acetyl-CoA. Pyruvate + CoA + NAD+ <=> Acetyl-CoA + CO2 + NADH + H+ (R00209, EC 1.2.1.104). Catalysed by pyruvate dehydrogenase E1 component subunit alpha: acoA; pyruvate dehydrogenase E1 component subunit beta: pdhB; dihydrolipoyl dehydrogenase: lpd (P9303_19781); pyruvate dehydrogenase E2 component (dihydrolipoyllysine-residue acetyltransferase): pdhC. Alternatively: 2 Reduced ferredoxin + Acetyl-CoA + CO2 + 2 H+ <=> 2 Oxidized ferredoxin + Pyruvate + CoA (R01196, EC 1.2.7.1). Catalysed by pyruvate-ferredoxin/flavodoxin oxidoreductase: P9303_17211. Alternatively: Pyruvate + CoA + Oxidized flavodoxin <=> Acetyl-CoA + CO2 + Reduced flavodoxin (R10866, EC 1.2.8.1). Catalysed by pyruvate-ferredoxin/flavodoxin oxidoreductase: P9303_17211.
4. Enzyme N6-(dihydrolipoyl)lysine <=> Enzyme N6-(lipoyl)lysine. Enzyme N6-(dihydrolipoyl)lysine + NAD+ <=> Enzyme N6-(lipoyl)lysine + NADH + H+ (R07618, EC 1.8.1.4). Catalysed by dihydrolipoyl dehydrogenase: lpd.

Citrate cycle (TCA cycle, Krebs cycle) (module M00009, partly present):
1. Acetyl-CoA + Oxaloacetate <=> Citrate. Reaction R00351 (gltA), as in step 1 of module M00010.
2. Citrate <=> Isocitrate. Reaction R01325 (acnB), as in step 2 of module M00010. Then: Reaction R01900 (acnB), as in step 2 of module M00010. Alternatively: Reaction R01324 (acnB), as in step 2 of module M00010.
3. Isocitrate => 2-Oxoglutarate. Reaction R01899 (icd), as in step 3 of module M00010. Then: Reaction R00268 (icd), as in step 3 of module M00010. Alternatively: Reaction R00267 (icd), as in step 3 of module M00010.
4. 2-Oxoglutarate + Enzyme N6-(lipoyl)lysine => [Dihydrolipoyllysine-residue succinyltransferase] S-succinyldihydrolipoyllysine. Reaction R00621 then R03316 or R01700. No gene is listed for this step.
5. [Dihydrolipoyllysine-residue succinyltransferase] S-succinyldihydrolipoyllysine <=> Succinyl-CoA + Enzyme N6-(dihydrolipoyl)lysine. Reaction R02570. No gene is listed for this step.
6. Enzyme N6-(dihydrolipoyl)lysine <=> Enzyme N6-(lipoyl)lysine. Reaction R07618 (lpd), as in step 4 of module M00307.
7. Succinyl-CoA <=> Succinate. Reaction R00405 or R00432 or R00727 or R10343. No gene is listed for this step.
8. Succinate <=> Fumarate. Quinone + Succinate <=> Hydroquinone + Fumarate (R02164, EC 1.3.5.1). Catalysed by succinate dehydrogenase flavoprotein subunit: sdhA (P9303_01691); succinate dehydrogenase iron-sulfur subunit: sdhB (P9303_01701); succinate dehydrogenase cytochrome b subunit: P9303_01681.
9. Fumarate <=> (S)-Malate. (S)-Malate <=> Fumarate + H2O (R01082, EC 4.2.1.2). Catalysed by fumarate hydratase, class II: fumC (P9303_04621).
10. (S)-Malate => Oxaloacetate. (S)-Malate + Quinone <=> Oxaloacetate + Hydroquinone (R00361, EC 1.1.5.4). Catalysed by malate dehydrogenase (quinone): mqo (P9303_20971).

Compounds on the reference map, across all species:
Pyruvate; Acetyl-CoA; 2-Oxoglutarate; Oxaloacetate; Succinate; Thiamin diphosphate; Phosphoenolpyruvate; Succinyl-CoA; Fumarate; (S)-Malate; Citrate; Isocitrate; cis-Aconitate; 2-(alpha-Hydroxyethyl)thiamine diphosphate; Oxalosuccinate; 3-Carboxy-1-hydroxypropyl-ThPP; Enzyme N6-(lipoyl)lysine; Enzyme N6-(dihydrolipoyl)lysine; [Dihydrolipoyllysine-residue succinyltransferase] S-succinyldihydrolipoyllysine; [Dihydrolipoyllysine-residue acetyltransferase] S-acetyldihydrolipoyllysine

Modules complete in this genome:
* Citrate cycle, first carbon oxidation, oxaloacetate => 2-oxoglutarate (M00010)
* Pyruvate oxidation, pyruvate => acetyl-CoA (M00307)

Related pathways:
* Glycolysis / Gluconeogenesis; Ascorbate and aldarate metabolism; Fatty acid biosynthesis; Fatty acid degradation; Oxidative phosphorylation; Arginine biosynthesis; Alanine, aspartate and glutamate metabolism; Valine, leucine and isoleucine degradation; Tyrosine metabolism; D-Amino acid metabolism; Glyoxylate and dicarboxylate metabolism
